AGORA2 Kurthia massiliensis JC30: Phenylalanine metabolism
Organism: Kurthia massiliensis JC30
11 reactions and 10 genes.
Reactions are grouped by the subsystem they have in other AGORA2 strains.

reaction | equation | compartment | EC | gene rule | PMID
AROH: L-Arogenate hydro-lyase | L-Arogenate + proton → Carbon dioxide + Water + L-phenylalanine | cytoplasm | 4.2.1.51 | g.23348.CDS.2627 | -
PHETA1: Phenylalanine Transaminase | 2-Oxoglutarate + L-phenylalanine ⇌ L-glutamate + keto-phenylpyruvate | cytoplasm | 2.6.1.1, 2.6.1.42, 2.6.1.5, 2.6.1.57, 2.6.1.58, 2.6.1.9 | g.23348.CDS.296 and g.23348.CDS.296 | -
CHORS: chorismate synthase | 5-O-(1-Carboxyvinyl)-3-phosphoshikimate → chorismate + hydrogenphosphate | cytoplasm | 4.2.3.5 | g.23348.CDS.776 | -
CHORM: chorismate mutase | chorismate → Prephenate | cytoplasm | 5.4.99.5 | g.23348.CDS.663 | -
LARGNAT: L-arogenate:2-oxoglutarate aminotransferase | L-Arogenate + Oxaloacetate ⇌ L-aspartate + Prephenate | cytoplasm | 2.6.1.57 | g.23348.CDS.296 | -
PPNDH: prephenate dehydratase | proton + Prephenate → Carbon dioxide + Water + keto-phenylpyruvate | cytoplasm | 4.2.1.51 | g.23348.CDS.906 or g.23348.CDS.2627 | -
DDPA: 3-deoxy-D-arabino-heptulosonate 7-phosphate synthetase | D-Erythrose 4-phosphate + Water + Phosphoenolpyruvate → 2-Dehydro-3-deoxy-D-arabino-heptonate 7-phosphate + hydrogenphosphate | cytoplasm | 4.1.2.15 | g.23348.CDS.1296 and unknown genes | -
DHQS: 3-dehydroquinate synthase | 2-Dehydro-3-deoxy-D-arabino-heptonate 7-phosphate → 3-Dehydroquinate + hydrogenphosphate | cytoplasm | 4.2.3.4 | g.23348.CDS.533 | -
DHQTi: 3-dehydroquinate dehydratase, irreversible | 3-Dehydroquinate → 3-Dehydroshikimate + Water | cytoplasm | 4.2.1.10 | g.23348.CDS.1414 | -
SHK3Dr: shikimate dehydrogenase | 3-Dehydroshikimate + proton + Nicotinamide adenine dinucleotide phosphate - reduced ⇌ Nicotinamide adenine dinucleotide phosphate + Shikimate | cytoplasm | 1.1.1.25 | g.23348.CDS.1734 | -
SHKK: shikimate kinase | ATP + Shikimate → ADP + proton + Shikimate 5-phosphate | cytoplasm | 2.7.1.71 | g.23348.CDS.1038 | -

Genes: g.23348.CDS.2627, g.23348.CDS.663, g.23348.CDS.776, g.23348.CDS.1296, g.23348.CDS.533, g.23348.CDS.1414, g.23348.CDS.296, g.23348.CDS.906, g.23348.CDS.1734, g.23348.CDS.1038